Organism: Rattus norvegicus (translated from human by orthology)

Regulation collected from pathway and interaction resources:
- A0A0G2JSI8 regulates transcription of [this gene product] [HTRIdb; PMID 20610535]

Target: A0A8I6A727
Identifier: A0A8I6A727